Cell cycle organisation > mitosis and meiosis > sister chromatid separation > cohesin dissociation > centromeric cohesion protection factor (SGO)
Ananas comosus, MapMan bin assignment (PLAZA 5.0)

Identifier: 13.3.4.4.2
Parent bin: Cell cycle organisation > mitosis and meiosis > sister chromatid separation > cohesin dissociation

Genes assigned to this bin (1):
- LOC109703545 (shugoshin-1-like)
